Chromatin organisation > histone modifications > histone lysine methylation/demethylation > PRC2 histone methylation complex
Ostreococcus lucimarinus, MapMan bin assignment (Mercator4 X4, Ensembl Plants 39)

Identifier: 12.3.3.1
Parent bin: Chromatin organisation > histone modifications > histone lysine methylation/demethylation
Child terms with annotated genes: Chromatin organisation > histone modifications > histone lysine methylation/demethylation > PRC2 histone methylation complex > VRN/FIS/EMF core complexes (4)

Chromatin organisation > histone modifications > histone lysine methylation/demethylation > PRC2 histone methylation complex > VRN/FIS/EMF core complexes (4):
PGE3501, OSTLU_26671, VEF3501, SDG3503
